L-threonine biosynthesis in Leeuwenhoekiella aequorea

Class: Amino-acid biosynthesis. Proteins placed by automatic annotation (unreviewed entries).

Sub-pathway: L-threonine from L-aspartate
Step 1 of 5: aspartate kinase (EC 2.7.2.4). Genes: DSM00_274 (A0A4Q0PCK9), DSM00_311 (A0A4V1KRD4)
  L-aspartate + ATP = 4-phospho-L-aspartate + ADP [RHEA:23776]
Step 1 of 5: aspartate kinase (EC 2.7.2.4); homoserine dehydrogenase (EC 1.1.1.3). Genes: DSM00_2848 (A0A4Q0P2G8), DSM00_2330 (A0A4Q0P4I5)
  L-aspartate + ATP = 4-phospho-L-aspartate + ADP [RHEA:23776]
  L-homoserine + NAD(+) = L-aspartate 4-semialdehyde + NADH + H(+) [RHEA:15757]
  L-homoserine + NADP(+) = L-aspartate 4-semialdehyde + NADPH + H(+) [RHEA:15761]
Step 2 of 5: aspartate-semialdehyde dehydrogenase (EC 1.2.1.11). Genes: asd (DSM00_62, A0A4Q0PC08)
  L-aspartate 4-semialdehyde + phosphate + NADP(+) = 4-phospho-L-aspartate + NADPH + H(+) [RHEA:24284]
Step 4 of 5: homoserine kinase (EC 2.7.1.39). Genes: thrB (DSM00_2849, A0A4Q0P381)
  L-homoserine + ATP = O-phospho-L-homoserine + ADP + H(+) [RHEA:13985]
Step 5 of 5: threonine synthase (EC 4.2.3.1). Genes: DSM00_2850 (A0A4Q0P3Z2)
  O-phospho-L-homoserine + H2O = L-threonine + phosphate [RHEA:10840]
